beta-Lactam resistance - Xanthobacter versatilis
KEGG pathway xau01501
Organism: Xanthobacter versatilis (Prokaryotes > Bacteria > Alphaproteobacteria > Xanthobacter)
Projected from a reference pathway through KEGG orthologs, so not all of it need apply to this organism.
Class: Human Diseases > Drug resistance: antimicrobial

## Interactions and regulation (reference wiring, genes placed by orthology)
- Key: -> activation, -| inhibition, => induced expression, =| repressed expression, --- binding, -+- dissociation, ..> indirect effect, -/- lost interaction, ... state change.
- UDPMurNAc(oyl-L-Ala-D-gamma-Glu-L-Lys-D-Ala-D-Ala) -| Xaut_0734 [ampR]
- Xaut_1441 [oxa] -| beta-Lactam antibiotics
- beta-Lactam antibiotics -| Xaut_0362 [mrcA]/Xaut_1653 [mrcA]/Xaut_4669 [mrcA]; Xaut_1850 [ftsI]; the complex of Xaut_0514 [acrB] group (Xaut_0514 [acrB], Xaut_1055 [acrB], Xaut_1103 [acrB], Xaut_1148 [acrB], Xaut_4353 [acrB]) + Xaut_1057 [acrA] group (Xaut_1057 [acrA], Xaut_1104 [acrA], Xaut_1149 [acrA], Xaut_4352 [acrA]) + Xaut_4235 [tolC]/Xaut_4169 [oprM]
- beta-Lactam antibiotics -> Xaut_1449 [ampG] (indirect effect)
- Xaut_1449 [ampG] -> Xaut_4411 [nagZ] (indirect effect)
- Xaut_4411 [nagZ] -| Xaut_0734 [ampR] (indirect effect)

## Genes
- Xaut_1449: major facilitator superfamily MFS_1 [K08218]
- Xaut_4411: Beta-N-acetylhexosaminidase [K01207; EC 3.2.1.52]
- Xaut_0734: transcriptional regulator, LysR family [K17850]
- Xaut_1057: efflux transporter, RND family, MFP subunit [K03585]
- Xaut_1104: efflux transporter, RND family, MFP subunit [K03585]
- Xaut_1149: efflux transporter, RND family, MFP subunit [K03585]
- Xaut_4352: efflux transporter, RND family, MFP subunit [K03585]
- Xaut_0514: transporter, hydrophobe/amphiphile efflux-1 (HAE1) family [K18138]
- Xaut_1055: acriflavin resistance protein [K18138]
- Xaut_1103: acriflavin resistance protein [K18138]
- Xaut_1148: acriflavin resistance protein [K18138]
- Xaut_4353: transporter, hydrophobe/amphiphile efflux-1 (HAE1) family [K18138]
- Xaut_4169: RND efflux system, outer membrane lipoprotein, NodT family [K18139]
- Xaut_4235: type I secretion outer membrane protein, TolC family [K12340]
- Xaut_0362: penicillin-binding protein, 1A family [K05366; EC 2.4.99.28, 3.4.16.4]
- Xaut_1653: penicillin-binding protein, 1A family [K05366; EC 2.4.99.28, 3.4.16.4]
- Xaut_4669: penicillin-binding protein, 1A family [K05366; EC 2.4.99.28, 3.4.16.4]
- Xaut_1850: Peptidoglycan glycosyltransferase [K03587; EC 3.4.16.4]
- Xaut_1441: Beta-lactamase [K17838; EC 3.5.2.6]
- [EC:3.5.2.6]
